Organism: Actinomyces bowdenii. Proteins placed by automatic annotation (unreviewed entries).

Sub-pathway: AMP from IMP
Step 1 of 2: adenylosuccinate synthase (EC 6.3.4.4). Genes: purA (EII10_02205, A0A3P1VB81)
  IMP + L-aspartate + GTP = N(6)-(1,2-dicarboxyethyl)-AMP + GDP + phosphate + 2 H(+) [RHEA:15753]

Pathway: AMP biosynthesis via de novo pathway (purine metabolism) in Actinomyces bowdenii.
